Organism: Hondaea fermentalgiana. Proteins placed by automatic annotation (unreviewed entries).

Member: diacylglycerol O-acyltransferase (EC 2.3.1.20); long-chain-alcohol O-fatty-acyltransferase (EC 2.3.1.75). Genes: FCC1311_039011 (A0A2R5G1R7), FCC1311_017081 (A0A2R5GCE1), FCC1311_017091 (A0A2R5GCF5), FCC1311_017111 (A0A2R5GFX1)
  an acyl-CoA + a 1,2-diacyl-sn-glycerol = a triacyl-sn-glycerol + CoA [RHEA:10868]
  a long chain fatty alcohol + a fatty acyl-CoA = a long-chain alcohol wax ester + CoA [RHEA:38443]

Pathway: triacylglycerol biosynthesis (glycerolipid metabolism) in Hondaea fermentalgiana.
